D-Glutamine and D-glutamate metabolism in unclassified Clostridiales 5 (metagenomic species pangenome msp_1136)
Subsystem of Gut microbiome atlas model msp_1136, a genome-scale metabolic model of unclassified Clostridiales 5 (metagenomic species pangenome msp_1136). It holds 3 reactions.
The model file names no subsystems; reactions are grouped by the subsystem or pathway that their identifiers have in BiGG, VMH, KEGG or MetaCyc, so a group may be only a fragment of its pathway.

reaction | equation | compartment | EC | gene rule | PMID
rxn00193: L-Glutamate racemase | L-Glutamate ⇌ D-Glutamate | cytosol | 5.1.1.3 | - | -
rxn02008: UDP-N-acetylmuramoyl-L-alanine:D-glutamate ligase(ADP-forming) | ATP + D-Glutamate + UDP-N-acetylmuramoyl-L-alanine → ADP + Phosphate + H+ + UDP-N-acetylmuramoyl-L-alanyl-D-glutamate | cytosol | 6.3.2.9 | - | -
rxn02286: UDP-N-acetylmuramate:L-alanine ligase (ADP-forming) | ATP + L-Alanine + UDP-MurNAc → ADP + Phosphate + H+ + UDP-N-acetylmuramoyl-L-alanine | cytosol | 6.3.2.8 | - | -